1499973.35 (emmamglass/ProbioticsAndWomensHealth): Benzoate degradation
Organism: Escherichia marmotae
10 reactions and 14 genes.
The model file names no subsystems; reactions are grouped by the subsystem or pathway that their identifiers have in BiGG, VMH, KEGG or MetaCyc, so a group may be only a fragment of its pathway.
Identifiers like mll:B1R94_23490 are KEGG genes, often of other species, which seem to stand in for this genome's matching genes.

reaction | equation | compartment | EC | gene rule | PMID
rxn00004_c: 4-Hydroxy-4-Methyl-2-Oxoglutarate Pyruvate-Lyase (Pyruvate-Forming) | Parapyruvate ⇌ 2 Pyruvate | cytosol | 4.1.3.17 | mll:B1R94_23490 | -
rxn00255_c: 4-Carboxy-4-Hydroxy-2-Oxoadipate Oxaloacetate-Lyase (Pyruvate-Forming) | 4-Carboxy-4-hydroxy-2-oxoadipate ⇌ Oxaloacetate + Pyruvate | cytosol | 4.1.3.17 | mll:B1R94_23490 | -
rxn03617_c: 3-hydroxypimeloyl-CoA:NAD+ oxidoreductase | 3-Hydroxypimelyl-CoA + NAD ⇌ 3-Ketopimelyl-CoA + NADH + H+ | cytosol | 1.1.1.259 | ema:C1192_00075 or ema:C1192_16285 | -
rxn03866_c: dicarboxylate 3oxoacyl-coa thiolase (c7:0) | CoA + 3-Ketopimelyl-CoA ⇌ Acetyl-CoA + Glutaryl-CoA | cytosol | 2.3.1.- | ema:C1192_00070 or ecm:EcSMS35_4226 | -
rxn02483_c: 4-Carboxymuconolactone carboxy-lyase | 4-Carboxymuconolactone + H+ → 3-oxoadipate-enol-lactone + CO2 | cytosol | 4.1.1.44 | rhy:RD110_24780 or stem:CLM74_11175 or salf:SMD44_06950 or drg:H9K76_20715 or pset:THL1_2234 | -
rxn02144_c: 4-Carboxymethylbut-3-en-4-olide enol-lactonohydrolase | 3-oxoadipate-enol-lactone + H2O ⇌ 3-Oxoadipate + H+ | cytosol | 3.1.1.24 | salf:SMD44_06950 or nja:NSJP_3744 | -
rxn03897_c: benzoate 1,2-dioxygenase | NADH + O2 + H+ + Benzoate → cis-1,2-dihydroxybenzoate + NAD | cytosol | 1.14.12.10 | bmu:Bmul_3240 | -
rxn03898_c: rxn03898 | NADPH + O2 + H+ + Benzoate → NADP + cis-1,2-dihydroxybenzoate | cytosol | 1.14.12.10 | bmu:Bmul_3240 | -
rxn07630_c: rxn07630 | 4-Oxalomesaconate ⇌ 4-Carboxy-2-hydroxyhexa-2,4-dienedioate | cytosol | 5.3.3.10 | pig:EGT29_21015 | -
rxn02788_c: 4-oxalocrotonate tautomerase | 2-Hydroxymuconate ⇌ 4-Oxalocrotonate | cytosol | 5.3.2.-, 5.3.2.6 | ema:C1192_04685 | -